Organism: Glaciecola 4H-3-7YE-5 4H-3-7YE-5, genome GCA_000212335.1 (Gammaproteobacteria); 9 of 12 orthologous groups of one pathway present.

- AtpA, FoF1-type ATP synthase, alpha subunit (COG0056; EC 7.1.2.2): Glaag_4261 (AEE25184.1, 513 aa)
- AtpD, FoF1-type ATP synthase, beta subunit (COG0055; EC 7.1.2.2): Glaag_4259 (AEE25182.1, 461 aa)
- AtpG, FoF1-type ATP synthase, gamma subunit (COG0224; EC 7.1.2.2): Glaag_4260 (AEE25183.1, 286 aa)
- AtpH, FoF1-type ATP synthase, delta subunit (COG0712; EC 7.1.2.2): Glaag_4262 (AEE25185.1, 177 aa)
- AtpC, FoF1-type ATP synthase, epsilon subunit (COG0355; EC 7.1.2.2): Glaag_4258 (AEE25181.1, 137 aa)
- AtpB, FoF1-type ATP synthase, membrane subunit a (COG0356; EC 7.1.2.2): Glaag_4265 (AEE25188.1, 270 aa)
- AtpF, FoF1-type ATP synthase, membrane subunit b or b' (COG0711; EC 7.1.2.2): Glaag_4263 (AEE25186.1, 156 aa)
- AtpE, FoF1-type ATP synthase, membrane subunit c/Archaeal/vacuolar-type H+-ATPase, subunit K (COG0636; EC 7.1.2.2): Glaag_4264 (AEE25187.1, 82 aa)
- AtpI, FoF1-type ATP synthase accessory protein AtpI (COG3312; EC 7.1.2.2): Glaag_4266 (AEE25189.1, 129 aa)
Not found in this genome: AtpZ (COG5336), Atp1 (COG5756), AtpR (COG5757)

Pathway or system: FoF1-type ATP synthase.
